Pavir.9NG141800 targets (part 2 of 12)
Panicum virgatum, PlantRegMap

Genes with the motif in their promoter, continued:
Pavir.9NG794400, Pavir.4KG382500, Pavir.9NG010200, Pavir.1KG049800, Pavir.2NG002700, Pavir.5KG746900, Pavir.9NG743800, Pavir.8KG226100, Pavir.1KG396800, Pavir.2KG247500, Pavir.4NG176300, Pavir.8KG183600, Pavir.5KG686500, Pavir.9KG403000, Pavir.J573400, Pavir.9NG789900, Pavir.2NG365600, Pavir.5KG206900, Pavir.2NG569200, Pavir.8KG122100, Pavir.9NG252400, Pavir.1NG028600, Pavir.8NG317600, Pavir.2KG501200, Pavir.6NG270500,
Pavir.7NG219700, Pavir.3KG205000, Pavir.8NG111600, Pavir.1KG192900, Pavir.J481700, Pavir.6KG231000, Pavir.1NG330900, Pavir.9NG382200, Pavir.3KG065300, Pavir.5KG127300, Pavir.6KG036200, Pavir.J337900, Pavir.7NG016400, Pavir.8NG247100, Pavir.J584700, Pavir.3KG067600, Pavir.5KG284600, Pavir.1NG156500, Pavir.4KG136600, Pavir.3KG193800, Pavir.1KG001900, Pavir.6KG300300, Pavir.8KG030800, Pavir.7NG316200, Pavir.2NG240000,
Pavir.2NG623400, Pavir.1NG377500, Pavir.8NG221000, Pavir.9NG596700, Pavir.2NG504900, Pavir.4KG085600, Pavir.1NG039600, Pavir.9NG786000, Pavir.5NG009000, Pavir.6KG096500, Pavir.2NG015200, Pavir.1KG127400, Pavir.4NG126600, Pavir.1NG349300, Pavir.5KG255300, Pavir.7NG047800, Pavir.2KG131600, Pavir.J057600, Pavir.3KG502400, Pavir.8KG302700, Pavir.J706600, Pavir.1NG085600, Pavir.5NG031000, Pavir.3KG100900, Pavir.8NG186200,
Pavir.1KG008900, Pavir.9KG392800, Pavir.3NG008200, Pavir.J135600, Pavir.7NG145700, Pavir.1NG355500, Pavir.3KG058000, Pavir.7KG350200, Pavir.5KG291400, Pavir.9KG083300, Pavir.4NG045200, Pavir.2NG296100, Pavir.5NG109000, Pavir.2NG587200, Pavir.1KG083800, Pavir.1NG340700, Pavir.9KG253600, Pavir.7NG047500, Pavir.3KG115200, Pavir.2NG159400, Pavir.9NG333100, Pavir.4NG322400, Pavir.5KG638000, Pavir.8NG288000, Pavir.2NG614400,
Pavir.3KG365200, Pavir.1NG555400, Pavir.2NG126000, Pavir.9NG568100, Pavir.7NG264600, Pavir.1KG323100, Pavir.8KG279400, Pavir.4KG223100, Pavir.7KG386000, Pavir.3KG305100, Pavir.5KG465000, Pavir.6NG161400, Pavir.6NG243600, Pavir.9NG606300, Pavir.9KG638000, Pavir.6NG033500, Pavir.6KG028500, Pavir.7NG316300, Pavir.6KG212900, Pavir.8KG104300, Pavir.4NG266900, Pavir.9KG272500, Pavir.5NG546400, Pavir.2NG175400, Pavir.8NG293700,
Pavir.6KG379500, Pavir.2NG309000, Pavir.7KG248500, Pavir.5KG460900, Pavir.J313000, Pavir.9KG317700, Pavir.6NG091800, Pavir.6NG300800, Pavir.3NG279800, Pavir.5KG080700, Pavir.2KG476000, Pavir.2KG275800, Pavir.2KG118500, Pavir.6NG348700, Pavir.9KG621800, Pavir.9NG217000, Pavir.5NG186000, Pavir.5KG328800, Pavir.4NG130100, Pavir.9KG276600, Pavir.5KG706800, Pavir.9KG522800, Pavir.3NG131000, Pavir.2KG510500, Pavir.9NG248100,
Pavir.5KG347500, Pavir.6KG062100, Pavir.2NG595600, Pavir.7KG427800, Pavir.9KG189400, Pavir.6KG296100, Pavir.7NG122400, Pavir.3KG387200, Pavir.2KG343900, Pavir.6KG068600, Pavir.2KG118700, Pavir.6NG227800, Pavir.4KG126000, Pavir.2KG170600, Pavir.7NG342100, Pavir.6NG134600, Pavir.9KG232600, Pavir.7KG208600, Pavir.6NG057100, Pavir.4KG156000, Pavir.5KG747400, Pavir.6NG011800, Pavir.3KG333300, Pavir.2NG054600, Pavir.5KG230700,
Pavir.5KG651600, Pavir.9KG536600, Pavir.9NG208900, Pavir.5NG295700, Pavir.9NG081200, Pavir.4NG045100, Pavir.5NG221400, Pavir.2KG049000, Pavir.1KG551200, Pavir.6NG016300, Pavir.2KG012200, Pavir.3KG477200, Pavir.8NG048500, Pavir.4KG070900, Pavir.1KG362700, Pavir.2KG226300, Pavir.2KG395200, Pavir.6KG009800, Pavir.6KG050900, Pavir.5NG175800, Pavir.1NG387300, Pavir.6KG231200, Pavir.7NG147700, Pavir.7NG101600, Pavir.9KG645800,
Pavir.9NG160200, Pavir.1NG262500, Pavir.7KG304500, Pavir.J606400, Pavir.6NG278100, Pavir.6KG249000, Pavir.1NG529400, Pavir.7NG378600, Pavir.9NG133700, Pavir.1KG271400, Pavir.4NG100400, Pavir.1KG172800, Pavir.3KG572600, Pavir.8KG376700, Pavir.4KG257200, Pavir.4KG040100, Pavir.9NG450500, Pavir.9KG419200, Pavir.9NG018300, Pavir.8NG228600, Pavir.6KG319700, Pavir.J553500, Pavir.2NG136300, Pavir.8KG223800, Pavir.9NG790100,
Pavir.7KG018100, Pavir.2KG089600, Pavir.8KG149700, Pavir.5KG781600, Pavir.7NG142300, Pavir.J613100, Pavir.9KG115600, Pavir.3NG122100, Pavir.5KG342500, Pavir.9KG429800, Pavir.4KG066200, Pavir.3KG351300, Pavir.3KG250600, Pavir.2KG282100, Pavir.5NG380900, Pavir.2NG178500, Pavir.9NG296700, Pavir.9NG787000, Pavir.9KG526500, Pavir.2KG193400, Pavir.4KG056700, Pavir.4NG273500, Pavir.5KG227300, Pavir.5NG589200, Pavir.2KG467000,
Pavir.8NG059500, Pavir.9KG283400, Pavir.3KG207500, Pavir.6NG137500, Pavir.9NG803800, Pavir.6NG331800, Pavir.5NG340200, Pavir.6NG108400, Pavir.5KG029900, Pavir.J777300, Pavir.4KG230100, Pavir.9KG099100, Pavir.9NG754700, Pavir.8KG136300, Pavir.2NG501600, Pavir.9NG586900, Pavir.1KG282700, Pavir.5KG266300, Pavir.9KG599200, Pavir.6KG037900, Pavir.6NG255100, Pavir.5KG664600, Pavir.9NG371000, Pavir.9KG528700, Pavir.2NG067000,
Pavir.2KG242400, Pavir.3KG454200, Pavir.4KG123000, Pavir.2NG051200, Pavir.8KG178200, Pavir.4KG007500, Pavir.9NG792500, Pavir.7KG368200, Pavir.1KG064400, Pavir.9NG303600, Pavir.7KG329700, Pavir.8KG022000, Pavir.4KG388600, Pavir.1KG552300, Pavir.3KG562700, Pavir.1KG510200, Pavir.2KG174300, Pavir.3KG168000, Pavir.5NG273400, Pavir.5NG463800, Pavir.J283200, Pavir.6NG315700, Pavir.2NG146000, Pavir.2KG396500, Pavir.J381100,
Pavir.9NG343400, Pavir.9NG232000, Pavir.2NG112300, Pavir.9NG708200, Pavir.J356100, Pavir.9NG647000, Pavir.9NG040600, Pavir.4KG277500, Pavir.2KG131700, Pavir.1KG530400, Pavir.4KG026900, Pavir.8KG351000, Pavir.5NG559700, Pavir.7NG139300, Pavir.6KG032200, Pavir.8NG234300, Pavir.9KG541700, Pavir.5KG746500, Pavir.4KG150600, Pavir.1KG461100, Pavir.9NG697900, Pavir.5KG754200, Pavir.3KG224200, Pavir.5KG042200, Pavir.3KG133200,
Pavir.7NG383000, Pavir.1NG178800, Pavir.9KG015400, Pavir.7KG182400, Pavir.1KG047500, Pavir.8KG252100, Pavir.6KG187300, Pavir.1NG137600, Pavir.2NG386300, Pavir.5NG646300, Pavir.8KG163200, Pavir.2NG272200, Pavir.J601000, Pavir.1NG236800, Pavir.1NG022500, Pavir.J542000, Pavir.9KG134900, Pavir.2KG120300, Pavir.9KG071000, Pavir.2KG045900, Pavir.4NG005400, Pavir.5NG150500, Pavir.6KG170000, Pavir.6KG158400, Pavir.5KG133500,
Pavir.3KG380300, Pavir.8NG009600, Pavir.9NG429300, Pavir.9KG545500, Pavir.4NG243700, Pavir.9KG313100, Pavir.5KG775900, Pavir.5NG294100, Pavir.4KG340700, Pavir.1NG060400, Pavir.6KG248300, Pavir.7KG408800, Pavir.5KG425500, Pavir.9KG559800, Pavir.2KG001400, Pavir.6NG187800, Pavir.8KG256700, Pavir.3KG160100, Pavir.9KG458800, Pavir.1KG225300, Pavir.7KG315000, Pavir.2NG380900, Pavir.9KG275500, Pavir.1KG140000, Pavir.8NG293800,
Pavir.9NG822900, Pavir.9KG566100, Pavir.7KG301600, Pavir.4NG017100, Pavir.8KG286200, Pavir.1KG173400, Pavir.J027000, Pavir.9KG403300, Pavir.5KG353900, Pavir.7KG139700, Pavir.7NG236400, Pavir.1KG411700, Pavir.5KG313900, Pavir.2KG433600, Pavir.2KG283000, Pavir.3KG506700, Pavir.6KG070500, Pavir.3KG576500, Pavir.9NG816900, Pavir.4NG247500, Pavir.2KG488900, Pavir.3KG093400, Pavir.J750600, Pavir.5NG009600, Pavir.8NG063300,
Pavir.4NG274400, Pavir.4NG134900, Pavir.3NG049100, Pavir.2KG587000, Pavir.5NG601700, Pavir.7KG057800, Pavir.7KG011800, Pavir.9KG200400, Pavir.5NG415200, Pavir.3KG196900, Pavir.9NG666300, Pavir.2KG398500, Pavir.J589700, Pavir.5NG100700, Pavir.3KG002400, Pavir.5KG539200, Pavir.2NG422200, Pavir.2NG328600, Pavir.2NG495600, Pavir.5NG510500, Pavir.5NG639300, Pavir.7NG068300, Pavir.3KG468000, Pavir.2KG557300, Pavir.8NG129000,
Pavir.7NG086400, Pavir.8NG323600, Pavir.5KG538200, Pavir.8KG017300, Pavir.J484500, Pavir.2KG409200, Pavir.3NG307400, Pavir.2KG557800, Pavir.2NG617900, Pavir.6NG228700, Pavir.4NG229600, Pavir.5KG120800, Pavir.J040900, Pavir.6NG188500, Pavir.8NG316700, Pavir.3KG019300, Pavir.1KG385700, Pavir.9NG698800, Pavir.4NG036100, Pavir.3KG255000, Pavir.4KG220200, Pavir.3NG203000, Pavir.2KG504800, Pavir.1NG532500, Pavir.9KG266300,
Pavir.8KG334900, Pavir.2NG117400, Pavir.9KG543500, Pavir.2KG275200, Pavir.2NG099100, Pavir.9NG681300, Pavir.5KG332000, Pavir.9NG264100, Pavir.8NG260200, Pavir.9NG293900, Pavir.1KG247100, Pavir.3KG173000, Pavir.9NG473400, Pavir.6KG284400, Pavir.3KG571300, Pavir.1NG438800, Pavir.J217000, Pavir.5KG338100, Pavir.9NG713900, Pavir.8NG041000, Pavir.1NG420100, Pavir.1NG451100, Pavir.5NG639000, Pavir.5KG155200, Pavir.8NG311800,
Pavir.5NG042700, Pavir.3NG110900, Pavir.7NG194400, Pavir.9KG467800, Pavir.8NG269600, Pavir.2KG077500, Pavir.9NG144100, Pavir.3KG286700, Pavir.5KG467700, Pavir.2KG245400, Pavir.2KG180700, Pavir.4KG151700, Pavir.6KG326300, Pavir.9NG769600, Pavir.9NG274300, Pavir.6NG000800, Pavir.9NG499100, Pavir.9KG398900, Pavir.2NG057200, Pavir.7KG148400, Pavir.8NG261000, Pavir.2KG461700, Pavir.9NG765500, Pavir.3KG389900, Pavir.2NG540100,
Pavir.4NG043400, Pavir.J092600, Pavir.2KG340600, Pavir.5KG739800, Pavir.3NG089700, Pavir.2KG324800, Pavir.2NG283000, Pavir.9KG427200, Pavir.5NG518500, Pavir.2KG410400, Pavir.9KG011500, Pavir.1KG387500, Pavir.9NG687600, Pavir.8KG156900, Pavir.7NG237300, Pavir.1NG124800, Pavir.1NG094200, Pavir.5KG364000, Pavir.9NG848800, Pavir.6KG333800, Pavir.8NG319700, Pavir.4NG214800, Pavir.9NG261500, Pavir.8NG215200, Pavir.5NG557200,
Pavir.7KG176400, Pavir.8KG359700, Pavir.J478500, Pavir.9NG851300, Pavir.9NG008900, Pavir.5NG295300, Pavir.J313400, Pavir.2NG273800, Pavir.9KG278400, Pavir.5KG493500, Pavir.J253700, Pavir.9KG632700, Pavir.9KG472100, Pavir.2NG317400, Pavir.9KG035800, Pavir.2NG375900, Pavir.6KG256400, Pavir.5KG671700, Pavir.2KG499900, Pavir.3NG216100, Pavir.6KG078200, Pavir.2NG126200, Pavir.7NG355500, Pavir.4KG071400, Pavir.2KG537100,
Pavir.6KG364800, Pavir.8NG019200, Pavir.3NG246700, Pavir.5KG745900, Pavir.5NG008500, Pavir.J511600, Pavir.9NG076500, Pavir.4NG081400, Pavir.6NG295200, Pavir.1KG369700, Pavir.2KG493600, Pavir.9NG011000, Pavir.9NG251300, Pavir.5KG125300, Pavir.5KG269400, Pavir.8NG188000, Pavir.5KG477200, Pavir.1NG014900, Pavir.1NG023800, Pavir.5KG678100, Pavir.8KG392100, Pavir.4KG279500, Pavir.8KG011600, Pavir.1KG237800, Pavir.3NG328900,
Pavir.4NG088000, Pavir.3KG353600, Pavir.3KG546400, Pavir.7KG063100, Pavir.8KG036100, Pavir.6KG150600, Pavir.J308600, Pavir.1NG530000, Pavir.1KG073700, Pavir.1NG036700, Pavir.5NG019900, Pavir.8KG257600, Pavir.9NG575400, Pavir.1NG284700, Pavir.9NG638200, Pavir.9KG184900, Pavir.7KG006400, Pavir.6KG041000, Pavir.5KG753600, Pavir.5KG741300, Pavir.J657100, Pavir.5KG544100, Pavir.8NG311200, Pavir.1NG149300, Pavir.2NG280400,
Pavir.5NG412100, Pavir.2KG219800, Pavir.4NG075600, Pavir.J251100, Pavir.9NG838700, Pavir.2KG595500, Pavir.3KG126500, Pavir.3KG392400, Pavir.2NG607700, Pavir.5KG402800, Pavir.J167700, Pavir.7KG331900, Pavir.2NG193000, Pavir.4KG402100, Pavir.J508300, Pavir.7NG369100, Pavir.1NG087900, Pavir.5KG691400, Pavir.4KG371600, Pavir.1NG551400, Pavir.1KG292600, Pavir.5KG733500, Pavir.2KG389100, Pavir.6NG144000, Pavir.5KG739500,
Pavir.9KG648800, Pavir.8NG127100, Pavir.2NG604500, Pavir.3KG050200, Pavir.2KG476900, Pavir.8KG244900, Pavir.1NG406000, Pavir.5NG115900, Pavir.5KG170100, Pavir.9NG694400, Pavir.2NG213400, Pavir.7NG148100, Pavir.1NG138300, Pavir.J721700, Pavir.6KG232500, Pavir.4NG127300, Pavir.5KG226400, Pavir.2KG339500, Pavir.1NG564200, Pavir.9KG552700, Pavir.9KG002300, Pavir.3KG456100, Pavir.8KG112200, Pavir.4NG067000, Pavir.3KG010900,
Pavir.2NG051900, Pavir.5KG597000, Pavir.2NG047200, Pavir.7NG435700, Pavir.8NG133500, Pavir.4NG136000, Pavir.2NG350100, Pavir.3KG118100, Pavir.1NG347300, Pavir.9KG615300, Pavir.2KG143500, Pavir.1NG113500, Pavir.9NG296000, Pavir.7KG213300, Pavir.3NG260600, Pavir.8KG038900, Pavir.9NG813600, Pavir.2NG461000, Pavir.6NG057700, Pavir.3KG522100, Pavir.1KG501200, Pavir.J708300, Pavir.2KG377000, Pavir.9KG481500, Pavir.4NG202200,
Pavir.7KG068000, Pavir.2NG328000, Pavir.2KG418500, Pavir.2NG528400, Pavir.9NG330800, Pavir.8KG221000, Pavir.5KG704000, Pavir.1NG264500, Pavir.1NG431000, Pavir.1NG001900, Pavir.1KG269500, Pavir.5KG451000, Pavir.3KG255500, Pavir.3KG098200, Pavir.6NG110800, Pavir.7NG122900, Pavir.4NG170900, Pavir.6KG354200, Pavir.2NG343400, Pavir.8KG247100, Pavir.5KG587300, Pavir.9KG130300, Pavir.9NG280300, Pavir.9NG512000, Pavir.5NG448200,
Pavir.4KG208700, Pavir.2KG049700, Pavir.2KG448200, Pavir.9NG322900, Pavir.7NG043300, Pavir.4NG313600, Pavir.2NG641400, Pavir.4KG006100, Pavir.9NG506900, Pavir.4NG123800, Pavir.7KG111500, Pavir.2NG380300, Pavir.9KG127800, Pavir.J697500, Pavir.2NG287100, Pavir.5NG204300, Pavir.5KG526100, Pavir.7KG433200, Pavir.7KG115900, Pavir.6KG292300, Pavir.7NG141000, Pavir.6NG144100, Pavir.5KG217100, Pavir.9NG226400, Pavir.6KG229400,
Pavir.5KG303300, Pavir.1KG066300, Pavir.3NG307200, Pavir.7KG329500, Pavir.5NG560000, Pavir.9NG470100, Pavir.6KG052200, Pavir.3NG177400, Pavir.3NG048800, Pavir.8KG226200, Pavir.6NG130100, Pavir.2KG198100, Pavir.4NG077200, Pavir.5KG659500, Pavir.9NG082800, Pavir.9NG185800, Pavir.4NG022400, Pavir.2NG123400, Pavir.3KG144400, Pavir.2KG400200, Pavir.5KG751700, Pavir.7KG394000, Pavir.J457000, Pavir.5KG706400, Pavir.5KG502600,
Pavir.7KG151900, Pavir.7KG387700, Pavir.9KG311300, Pavir.8NG297000, Pavir.1NG266100, Pavir.9KG578100, Pavir.J031000, Pavir.9KG361500, Pavir.5NG077600, Pavir.6NG327700, Pavir.9NG171300, Pavir.1NG364700, Pavir.6KG052700, Pavir.2KG394700, Pavir.1NG089900, Pavir.9KG428300, Pavir.5NG449800, Pavir.6KG311300, Pavir.5KG131700, Pavir.5KG421300, Pavir.2KG202800, Pavir.1NG137200, Pavir.9NG106800, Pavir.1KG469600, Pavir.8NG311900,
Pavir.8KG027800, Pavir.2NG195200, Pavir.3KG202400, Pavir.5KG353100, Pavir.9NG337400, Pavir.3NG086200, Pavir.2KG374700, Pavir.1NG000200, Pavir.6KG285700, Pavir.5NG618000, Pavir.9NG037100, Pavir.3NG060400, Pavir.J666300, Pavir.5NG522400, Pavir.4KG336400, Pavir.2NG401700, Pavir.7NG094800, Pavir.2NG598400, Pavir.3KG056400, Pavir.4KG247900, Pavir.9KG594100, Pavir.5KG201400, Pavir.4KG238200, Pavir.2NG275400, Pavir.7KG385000,
Pavir.1KG340300, Pavir.1KG188800, Pavir.9KG279300, Pavir.5NG059900, Pavir.7NG135500, Pavir.9NG274100, Pavir.5KG370300, Pavir.4NG256600, Pavir.1NG176400, Pavir.2NG337900, Pavir.6NG182200, Pavir.9NG388400, Pavir.5NG389200, Pavir.9NG118800, Pavir.4NG204400, Pavir.6NG099800, Pavir.J052600, Pavir.8NG255500, Pavir.2NG393200, Pavir.9NG725400, Pavir.9NG804900, Pavir.9NG638400, Pavir.7KG178300, Pavir.6KG073200, Pavir.6KG324800,
Pavir.9KG157500, Pavir.9KG273100, Pavir.5NG180900, Pavir.2NG063800, Pavir.3KG506600, Pavir.1KG189000, Pavir.9NG575900, Pavir.8KG334400, Pavir.2KG090300, Pavir.4NG271300, Pavir.1KG181800, Pavir.6KG333600, Pavir.9NG605800, Pavir.9KG436100, Pavir.6KG307300, Pavir.5KG654800, Pavir.9KG363400, Pavir.9KG651500, Pavir.4KG393300, Pavir.9NG359900, Pavir.8KG230200, Pavir.3KG235600, Pavir.J290300, Pavir.5KG029300, Pavir.5NG573200,
Pavir.5NG472300, Pavir.4NG263200, Pavir.7KG341200, Pavir.7NG339500, Pavir.9KG443900, Pavir.9NG710800, Pavir.4KG148700, Pavir.7KG360500, Pavir.5KG460800, Pavir.8KG199200, Pavir.2NG100500, Pavir.7KG354500, Pavir.2KG456200, Pavir.4KG139000, Pavir.J510300, Pavir.1KG337300, Pavir.9NG758100, Pavir.9NG526100, Pavir.7NG276500, Pavir.9NG739200, Pavir.5KG565500, Pavir.3KG267000, Pavir.5NG245200, Pavir.7NG237600, Pavir.3KG099600,
Pavir.2KG155100, Pavir.5NG496700, Pavir.3NG222100, Pavir.2KG288700, Pavir.6NG133400, Pavir.3KG275700, Pavir.1KG295600, Pavir.9KG363600, Pavir.5KG189500, Pavir.4NG077500, Pavir.9NG676100, Pavir.8KG255000, Pavir.J186200, Pavir.7NG073200, Pavir.5KG466400, Pavir.6KG287200, Pavir.2NG550100, Pavir.9NG233600, Pavir.2NG398200, Pavir.8KG385300, Pavir.2KG089700, Pavir.1NG499100, Pavir.2KG359200, Pavir.7NG078800, Pavir.9NG333600,
Pavir.7KG284400, Pavir.5NG285800, Pavir.9NG227200, Pavir.2NG486000, Pavir.1KG421200, Pavir.6KG175900, Pavir.6NG112700, Pavir.1NG132200, Pavir.2NG641200, Pavir.8NG129900, Pavir.7NG291200, Pavir.5KG613100, Pavir.9KG151300, Pavir.8KG184100, Pavir.3KG172500, Pavir.2NG574100, Pavir.3KG568800, Pavir.9NG775800, Pavir.2KG292600, Pavir.7KG187900, Pavir.9NG830800, Pavir.5NG629200, Pavir.8NG312100, Pavir.9NG346300, Pavir.2KG339900,
Pavir.2KG578300, Pavir.2NG400900, Pavir.3KG046100, Pavir.7NG115700, Pavir.1NG186900, Pavir.9NG832000, Pavir.2NG215900, Pavir.8KG302100, Pavir.7KG374500, Pavir.5KG627300, Pavir.1NG057100, Pavir.5NG272900, Pavir.4KG304300, Pavir.5KG768100, Pavir.5NG169700, Pavir.1KG476500, Pavir.9NG309100, Pavir.2NG429600, Pavir.8NG353900, Pavir.2KG276100, Pavir.2NG480800, Pavir.J753600, Pavir.1NG158500, Pavir.2NG043900, Pavir.1NG214300,
Pavir.5NG266200, Pavir.9KG417000, Pavir.9KG533700, Pavir.2NG510800, Pavir.9KG423600, Pavir.4KG396200, Pavir.4NG153000, Pavir.2NG208400, Pavir.1KG120500, Pavir.7NG045100, Pavir.1NG146200, Pavir.8KG302400, Pavir.4NG093300, Pavir.1KG474100, Pavir.6NG363000, Pavir.2NG479100, Pavir.5KG522800, Pavir.3NG085000, Pavir.6KG021100, Pavir.9NG028800, Pavir.5NG120700, Pavir.5KG484200, Pavir.1KG516400, Pavir.2NG162400, Pavir.5NG142200,
Pavir.7NG111100, Pavir.5NG612800, Pavir.2NG588100, Pavir.2KG254200, Pavir.6NG214100, Pavir.9NG721700, Pavir.7NG028200, Pavir.2KG349700, Pavir.5NG403600, Pavir.6KG030400, Pavir.6NG206000, Pavir.9NG498300, Pavir.5KG338900, Pavir.9NG200300, Pavir.1KG113100, Pavir.9NG113400, Pavir.5KG192700, Pavir.3KG416300, Pavir.3KG502600, Pavir.5KG280100, Pavir.4KG204900, Pavir.7NG065800, Pavir.9NG719300, Pavir.5NG273900, Pavir.4KG101200,
Pavir.2NG218900, Pavir.5NG104400, Pavir.7KG205100, Pavir.7KG347800, Pavir.2NG569500, Pavir.7NG109700, Pavir.7KG056700, Pavir.1KG275400, Pavir.9KG592800, Pavir.6KG413400, Pavir.9KG447400, Pavir.5KG144500, Pavir.7NG326600, Pavir.8NG093000, Pavir.2KG440000, Pavir.9NG624500, Pavir.1NG168000, Pavir.5NG122700, Pavir.9NG593800, Pavir.7KG169300, Pavir.5KG780500, Pavir.3NG144000, Pavir.9KG025700, Pavir.3KG369200, Pavir.2KG176900,
Pavir.3NG299400, Pavir.7KG362900, Pavir.1KG302200, Pavir.3KG466200, Pavir.9NG233500, Pavir.4NG097600, Pavir.9NG750400, Pavir.6KG035100, Pavir.2NG147000, Pavir.9KG459600, Pavir.5NG115100, Pavir.2NG241300, Pavir.1NG342800, Pavir.7NG287900, Pavir.6NG341800, Pavir.2NG249900, Pavir.J464000, Pavir.3KG276100, Pavir.8NG301200, Pavir.9KG451200, Pavir.6KG005100, Pavir.1KG354400, Pavir.J554600, Pavir.1NG257300, Pavir.7NG099700,
Pavir.2KG266200, Pavir.5NG050500, Pavir.1NG095300, Pavir.J439100, Pavir.9KG077400, Pavir.3KG425200, Pavir.9NG370100, Pavir.3NG217700, Pavir.3KG569900, Pavir.6KG177500, Pavir.7KG013900, Pavir.4NG079700, Pavir.1KG273100, Pavir.7NG144500, Pavir.5NG023900, Pavir.5KG725400, Pavir.2NG248700, Pavir.6NG026100, Pavir.6KG272700, Pavir.2NG457800, Pavir.4NG198600, Pavir.J625500, Pavir.7KG363900, Pavir.2KG038100, Pavir.1KG202700,
Pavir.5NG207100, Pavir.1KG068800, Pavir.2KG403800, Pavir.1NG221400, Pavir.2NG461200, Pavir.2NG023000, Pavir.J483500, Pavir.2NG087600, Pavir.5KG192300, Pavir.6KG166600, Pavir.8NG166500, Pavir.2NG287000, Pavir.1KG425000, Pavir.1NG308200, Pavir.7KG345800, Pavir.5NG532100, Pavir.5KG218600, Pavir.2KG379900, Pavir.2KG111100, Pavir.7NG272000, Pavir.3KG045700, Pavir.9KG279700, Pavir.8NG032800, Pavir.8NG031300, Pavir.9NG572300,
Pavir.9NG217900, Pavir.5KG149800, Pavir.9KG610800, Pavir.3NG202700, Pavir.4NG278300, Pavir.7NG432800, Pavir.5KG437200, Pavir.3KG296000, Pavir.9NG845100, Pavir.1KG464800, Pavir.6KG037800, Pavir.7KG073900, Pavir.J026400, Pavir.3NG098000, Pavir.9NG703600, Pavir.7KG043200, Pavir.1KG282200, Pavir.9NG540400, Pavir.5KG630700, Pavir.9NG127800, Pavir.3NG119000, Pavir.J274300, Pavir.9NG499800, Pavir.5KG654200, Pavir.3KG169200,
Pavir.2NG418000, Pavir.8KG142900, Pavir.9NG758800, Pavir.7KG084800, Pavir.7KG425600, Pavir.9KG155100, Pavir.6NG213100, Pavir.3KG239900, Pavir.9KG529300, Pavir.7KG263300, Pavir.2NG492500, Pavir.1KG444200, Pavir.8NG282300, Pavir.2NG409500, Pavir.9KG611100, Pavir.6KG275500, Pavir.3KG430700, Pavir.8KG191000, Pavir.2NG556000, Pavir.5KG745600, Pavir.8NG112100, Pavir.6KG194700, Pavir.9NG757800, Pavir.5KG136400, Pavir.9KG112400,
Pavir.6KG227000, Pavir.4KG138300, Pavir.5KG765000, Pavir.4KG352000, Pavir.5NG420600, Pavir.9NG533100, Pavir.9NG531900, Pavir.3KG172300, Pavir.2KG313200, Pavir.8NG063000, Pavir.6KG045200, Pavir.8NG222800, Pavir.6KG256900, Pavir.3KG575800, Pavir.2KG484000, Pavir.1NG515000, Pavir.8KG345100, Pavir.9NG507500, Pavir.9KG337500, Pavir.2KG039500, Pavir.5NG140100, Pavir.9KG397700, Pavir.6KG372400, Pavir.7KG104500, Pavir.5NG597400,
Pavir.J103400, Pavir.5NG570900, Pavir.9NG483700, Pavir.9NG192200, Pavir.8KG144600, Pavir.4KG379600, Pavir.5NG300400, Pavir.6NG115000, Pavir.9KG512500, Pavir.7NG354500, Pavir.9NG182300, Pavir.8NG200700, Pavir.6KG323600, Pavir.1KG333400, Pavir.4KG327100, Pavir.6KG384000, Pavir.5KG324800, Pavir.4KG081000, Pavir.5NG640900, Pavir.7KG412100, Pavir.6KG392700, Pavir.3NG061900, Pavir.J243500, Pavir.4KG069500, Pavir.2NG324900,
Pavir.J259700, Pavir.1KG268700, Pavir.6KG384600, Pavir.7KG163200, Pavir.2NG607900, Pavir.2NG333900, Pavir.8KG218900, Pavir.5KG719000, Pavir.9NG707000, Pavir.2NG517400, Pavir.J268100, Pavir.8KG393000, Pavir.5NG577600, Pavir.6KG183500, Pavir.8KG099100, Pavir.9KG201500, Pavir.6NG290900, Pavir.5NG244200, Pavir.5KG010000, Pavir.8KG080200, Pavir.1NG217400, Pavir.7KG227100, Pavir.5KG695200, Pavir.7NG094500, Pavir.1NG457300,
Pavir.3NG126000, Pavir.1KG373500, Pavir.6NG157500, Pavir.6NG072200, Pavir.2NG642100, Pavir.8KG273100, Pavir.9KG441500, Pavir.3NG291700, Pavir.9NG525300, Pavir.8KG219200, Pavir.9KG622500, Pavir.4NG330600, Pavir.9NG636200, Pavir.4NG106100, Pavir.5NG442700, Pavir.7NG267200, Pavir.9NG596400, Pavir.2KG216500, Pavir.2NG560900, Pavir.1NG524200, Pavir.3KG290300, Pavir.5KG565600, Pavir.1KG198300, Pavir.5KG447300, Pavir.6NG368500,
Pavir.4KG081700, Pavir.9NG735400, Pavir.1KG454100, Pavir.5KG287900, Pavir.3KG053500, Pavir.5NG164100, Pavir.5NG135600, Pavir.5KG713000, Pavir.9NG712900, Pavir.7KG004900, Pavir.4KG226000, Pavir.9NG625100, Pavir.2KG232800, Pavir.1NG202300, Pavir.2NG510100, Pavir.4KG332400, Pavir.3KG313800, Pavir.5KG184800, Pavir.1KG198200, Pavir.5KG090800, Pavir.1NG064900, Pavir.5KG407800, Pavir.3KG291700, Pavir.1NG335700, Pavir.8NG310600,
Pavir.2KG102800, Pavir.3KG199300, Pavir.7NG441400, Pavir.J688300, Pavir.5KG120100, Pavir.J789800, Pavir.7KG162100, Pavir.5NG644200, Pavir.4NG339000, Pavir.2NG452300, Pavir.5NG637700, Pavir.5KG162700, Pavir.5NG534300, Pavir.9KG356300, Pavir.4KG404800, Pavir.4KG321500, Pavir.5NG311800, Pavir.4KG229600, Pavir.6KG389200, Pavir.8NG186900, Pavir.2KG243000, Pavir.6KG081400, Pavir.2KG352400, Pavir.5KG448200, Pavir.7KG292300,
Pavir.7NG427700, Pavir.4KG222300, Pavir.2NG281500, Pavir.1KG521900, Pavir.8NG219400, Pavir.J263100, Pavir.7NG002000, Pavir.9NG423100, Pavir.9NG134700, Pavir.8KG354700, Pavir.2KG056700, Pavir.8KG170700, Pavir.5NG140200, Pavir.7NG421200, Pavir.2KG539400, Pavir.4KG008200, Pavir.8NG335700, Pavir.2NG619700, Pavir.6KG404900, Pavir.J476000, Pavir.5NG516100, Pavir.9NG064600, Pavir.7KG104300, Pavir.2KG468100, Pavir.3KG362800,
Pavir.9KG545200, Pavir.3NG091200, Pavir.9NG662100, Pavir.6KG372300, Pavir.J038800, Pavir.9KG443500, Pavir.5KG268800, Pavir.2KG548100, Pavir.2NG229100, Pavir.3KG309500, Pavir.3NG243400, Pavir.5NG355800, Pavir.9KG403600, Pavir.2NG052500, Pavir.5NG264100, Pavir.6NG050700, Pavir.6KG198800, Pavir.6NG326000, Pavir.5KG582000, Pavir.3KG270600, Pavir.3KG201400, Pavir.4KG225500, Pavir.5NG622400, Pavir.8KG395000, Pavir.5NG606300,
Pavir.9NG732700, Pavir.3NG266400, Pavir.5NG186300, Pavir.1NG402000, Pavir.6KG349400, Pavir.1NG151000, Pavir.9KG275600, Pavir.9KG472300, Pavir.3KG385200, Pavir.4NG340500, Pavir.5KG372400, Pavir.6NG337900, Pavir.9KG507900, Pavir.9KG374900, Pavir.J540700, Pavir.6NG261100, Pavir.4NG135300, Pavir.7KG215300, Pavir.J645900, Pavir.9NG769900, Pavir.2NG035100, Pavir.2NG488200, Pavir.1KG107300, Pavir.6NG091100, Pavir.2KG491200,
Pavir.J565000, Pavir.5KG731700, Pavir.5NG212900, Pavir.7NG100100, Pavir.5NG189400, Pavir.9NG562100, Pavir.2NG400800, Pavir.1NG511500, Pavir.J552500, Pavir.4KG190600, Pavir.2KG505300, Pavir.3KG457200, Pavir.1NG491100, Pavir.9NG293200, Pavir.5NG370200, Pavir.3KG276700, Pavir.9NG383400, Pavir.5KG723600, Pavir.6KG240700, Pavir.6KG183600, Pavir.9KG228800, Pavir.7NG349000, Pavir.4KG384000, Pavir.2NG000700, Pavir.5KG009300,
Pavir.8NG032900, Pavir.2NG160700, Pavir.5NG192400, Pavir.9NG477300, Pavir.1KG472800, Pavir.9NG684200, Pavir.2KG290500, Pavir.5KG276200, Pavir.5KG764600, Pavir.9KG216500, Pavir.1NG094900, Pavir.5KG386900, Pavir.1KG467800, Pavir.1KG019200, Pavir.2KG588400, Pavir.7KG104700, Pavir.J159400, Pavir.2KG272700, Pavir.5NG197400, Pavir.3NG064000, Pavir.9KG218100, Pavir.8NG016000, Pavir.2NG092700, Pavir.2KG132900, Pavir.4KG400100,
Pavir.2NG120700, Pavir.5KG308900, Pavir.9KG503700, Pavir.7KG269900, Pavir.9NG276400, Pavir.2NG002500, Pavir.7NG058200, Pavir.1NG485800, Pavir.3KG398200, Pavir.6NG259400, Pavir.5NG455400, Pavir.1KG364700, Pavir.9NG744500, Pavir.2KG444200, Pavir.7NG150700, Pavir.8KG001300, Pavir.5NG358100, Pavir.3KG554300, Pavir.1KG260700, Pavir.7KG358400, Pavir.9KG025200, Pavir.4NG163800, Pavir.9KG048200, Pavir.6KG147600, Pavir.4KG387900,
Pavir.9NG002600, Pavir.9NG849000, Pavir.4KG406700, Pavir.7NG340200, Pavir.J503900, Pavir.7KG119300, Pavir.1KG342300, Pavir.5KG060300, Pavir.9NG600800, Pavir.2NG284400, Pavir.5KG655300, Pavir.1KG543300, Pavir.4NG003500, Pavir.5NG011000, Pavir.1NG465900, Pavir.7KG259000, Pavir.2KG532400, Pavir.5KG051200, Pavir.J516800, Pavir.6KG386200, Pavir.1KG274900, Pavir.7KG222200, Pavir.J247200, Pavir.1KG454600, Pavir.3NG062900,
Pavir.7NG242400, Pavir.8KG195400, Pavir.6KG266800, Pavir.3KG307200, Pavir.3NG305100, Pavir.6KG352900, Pavir.6KG031800, Pavir.8NG124400, Pavir.1KG439000, Pavir.5NG587800, Pavir.5NG127500, Pavir.2NG541700, Pavir.6NG055500, Pavir.7KG399100, Pavir.2KG187800, Pavir.6NG198900, Pavir.2KG483900, Pavir.4NG312400, Pavir.9NG661400, Pavir.2NG177200, Pavir.2NG477800, Pavir.6KG027000, Pavir.9NG049600, Pavir.7KG302800, Pavir.5NG062900
